Chorismate biosynthesis in Halococcus morrhuae DSM 1307

Class: Metabolic intermediate biosynthesis. Proteins placed by automatic annotation (unreviewed entries).

Sub-pathway: chorismate from D-erythrose 4-phosphate and phosphoenolpyruvate
Step 3 of 7: 3-dehydroquinate dehydratase (EC 4.2.1.10). Genes: aroD (C448_08334, M0MFR6)
  3-dehydroquinate = 3-dehydroshikimate + H2O [RHEA:21096]
Step 4 of 7: shikimate dehydrogenase (NADP(+)) (EC 1.1.1.25). Genes: aroE (C448_07237, M0MIW5)
  shikimate + NADP(+) = 3-dehydroshikimate + NADPH + H(+) [RHEA:17737]
Step 5 of 7: shikimate kinase (EC 2.7.1.71). Genes: aroK (C448_07282, M0MMF4)
  shikimate + ATP = 3-phosphoshikimate + ADP + H(+) [RHEA:13121]
Step 6 of 7: 3-phosphoshikimate 1-carboxyvinyltransferase (EC 2.5.1.19). Genes: aroA (C448_02181, M0MWT7)
  3-phosphoshikimate + phosphoenolpyruvate = 5-O-(1-carboxyvinyl)-3-phosphoshikimate + phosphate [RHEA:21256]
Step 7 of 7: chorismate synthase (EC 4.2.3.5). Genes: aroC (C448_02176, M0MVR8)
  5-O-(1-carboxyvinyl)-3-phosphoshikimate = chorismate + phosphate [RHEA:21020]
